# Arginine and proline metabolism - Raphanus sativus (radish)
KEGG pathway rsz00330
Organism: Raphanus sativus (radish) (Eukaryotes > Plants > Eudicots > Mustard family)
Projected from a reference pathway through KEGG orthologs, so not all of it need apply to this organism.
Class: Metabolism > Amino acid metabolism

[Proline metabolism (module M00972, complete in this genome)]
(1) L-Ornithine <=> L-Glutamate 5-semialdehyde. L-Ornithine + 2-Oxoglutarate <=> L-Glutamate 5-semialdehyde + L-Glutamate (R00667, EC 2.6.1.13). Catalysed by ornithine--oxo-acid transaminase: 108853924.
(2) L-Glutamate 5-semialdehyde <=> (S)-1-Pyrroline-5-carboxylate. L-Glutamate 5-semialdehyde <=> (S)-1-Pyrroline-5-carboxylate + H2O (R03314). Non-enzymatic.
(3) (S)-1-Pyrroline-5-carboxylate <=> L-Proline. L-Proline + NAD+ <=> (S)-1-Pyrroline-5-carboxylate + NADH + H+ (R01248, EC 1.5.1.2). Catalysed by pyrroline-5-carboxylate reductase: 108818441, 108844247. Alternatively: L-Proline + NADP+ <=> (S)-1-Pyrroline-5-carboxylate + NADPH + H+ (R01251, EC 1.5.1.2). Catalysed by pyrroline-5-carboxylate reductase: 108818441, 108844247.
(4) L-Proline => (S)-1-Pyrroline-5-carboxylate. L-Proline + Quinone <=> (S)-1-Pyrroline-5-carboxylate + Hydroquinone (R01253, EC 1.5.5.2). Catalysed by proline dehydrogenase: 108813821, 108827282, 108853778, 108855241.

[Proline biosynthesis, glutamate => proline (module M00015, complete in this genome)]
(1) L-Glutamate => L-Glutamyl 5-phosphate. ATP + L-Glutamate <=> ADP + L-Glutamyl 5-phosphate (R00239, EC 2.7.2.11). Catalysed by delta-1-pyrroline-5-carboxylate synthetase: 108838998, 108843963, 108849439, 108855262, 108863281, 130510012.
(2) L-Glutamyl 5-phosphate => L-Glutamate 5-semialdehyde. L-Glutamate 5-semialdehyde + Orthophosphate + NADP+ <=> L-Glutamyl 5-phosphate + NADPH + H+ (R03313, EC 1.2.1.41). Catalysed by delta-1-pyrroline-5-carboxylate synthetase: 108838998, 108843963, 108849439, 108855262, 108863281, 130510012.
(3) L-Glutamate 5-semialdehyde <=> (S)-1-Pyrroline-5-carboxylate. L-Glutamate 5-semialdehyde <=> (S)-1-Pyrroline-5-carboxylate + H2O (R03314). Non-enzymatic.
(4) (S)-1-Pyrroline-5-carboxylate <=> L-Proline. Reaction R01251 (108818441, 108844247), as in step 3 of module M00972.

[Polyamine biosynthesis, arginine => agmatine => putrescine => spermidine (module M00133, partly present)]
(1) L-Arginine => Agmatine. L-Arginine <=> Agmatine + CO2 (R00566, EC 4.1.1.19). Catalysed by arginine decarboxylase: 108812634, 108822464, 108843214, 108854435, 130503723, 130508385.
(2) Agmatine => Putrescine. Reaction R01157. No gene is listed for this step.
(3) New starting compound: S-Adenosyl-L-methionine => S-Adenosylmethioninamine. S-Adenosyl-L-methionine + H+ <=> S-Adenosylmethioninamine + CO2 (R00178, EC 4.1.1.50). Catalysed by S-adenosylmethionine decarboxylase: 108812509, 108816169, 108833562, 108845582, 108845606, 108846828, 108861791, 130494338, 130494546, 130501339.
(4) S-Adenosylmethioninamine + Putrescine => Spermidine. S-Adenosylmethioninamine + Putrescine <=> 5'-Methylthioadenosine + Spermidine (R01920, EC 2.5.1.16). Catalysed by spermidine synthase: 108809148, 108823778, 108833037, 108842787.

[Further reactions]
- N4-Acetylaminobutanal => 4-Acetamidobutanoate. N4-Acetylaminobutanal + NAD+ + H2O <=> 4-Acetamidobutanoate + NADH + H+ (R05050, EC 1.2.1.3). Catalysed by aldehyde dehydrogenase (NAD+): 108813150, 108819307, 108820674, 108821224, 108822843, 108827335, 108831009, 108833038, 108837228, 108841804, 108849649, 108857728, 108863419, 130501398, 130508412; aldehyde dehydrogenase family 7 member A1: 108822442, 130498569.
- L-Glutamate 5-semialdehyde => L-Glutamate. L-Glutamate 5-semialdehyde + NADP+ + H2O <=> L-Glutamate + NADPH + H+ (R13148, EC 1.2.1.88). Catalysed by 1-pyrroline-5-carboxylate dehydrogenase: 108862389, 108862390.
- L-Arginine => L-Ornithine. L-Arginine + H2O <=> L-Ornithine + Urea (R00551, EC 3.5.3.1). Catalysed by arginase: 108844398, 130501838.
- 4-Guanidinobutanamide => 4-Guanidinobutanoate. 4-Guanidinobutanamide + H2O <=> 4-Guanidinobutanoate + Ammonia (R03180, EC 3.5.1.4). Catalysed by amidase: 108831171, 108837239, 108842496.
- Agmatine => N-Carbamoylputrescine. Agmatine + H2O <=> N-Carbamoylputrescine + Ammonia (R01416, EC 3.5.3.12). Catalysed by agmatine deiminase: 108818074, 108844304.
- N-Carbamoylputrescine => Putrescine. N-Carbamoylputrescine + H2O <=> Putrescine + CO2 + Ammonia (R01152, EC 3.5.1.53). Catalysed by N-carbamoylputrescine amidase: 108853685.
- 4-Aminobutyraldehyde => 4-Aminobutanoate. 4-Aminobutyraldehyde + NADP+ + H2O <=> 4-Aminobutanoate + NADPH + H+ (R01986, EC 1.2.1.3). Catalysed by aldehyde dehydrogenase (NAD+): 108813150, 108819307, 108820674, 108821224, 108822843, 108827335, 108831009, 108833038, 108837228, 108841804, 108849649, 108857728, 108863419, 130501398, 130508412; aldehyde dehydrogenase family 7 member A1: 108822442, 130498569.
- 4-Aminobutyraldehyde => 4-Aminobutanoate. 4-Aminobutyraldehyde + NAD+ + H2O <=> 4-Aminobutanoate + NADH + H+ (R02549, EC 1.2.1.3). Catalysed by aldehyde dehydrogenase (NAD+): 108813150, 108819307, 108820674, 108821224, 108822843, 108827335, 108831009, 108833038, 108837228, 108841804, 108849649, 108857728, 108863419, 130501398, 130508412; aldehyde dehydrogenase family 7 member A1: 108822442, 130498569.
- Spermidine => 4-Aminobutyraldehyde. Spermidine + Oxygen + H2O <=> 1,3-Diaminopropane + 4-Aminobutyraldehyde + Hydrogen peroxide (R01914, EC 1.5.3.14). Catalysed by polyamine oxidase: 108847826.
- Spermine => Spermidine. Spermine + Oxygen + H2O <=> Spermidine + 3-Aminopropanal + Hydrogen peroxide (R09076, EC 1.5.3.16, 1.5.3.17). Catalysed by spermine oxidase: 108815810, 108848433, 108848434; polyamine oxidase: 108847826; polyamine oxidase: 108812262, 108820199, 108831364, 108845973, 108855756.
- Spermidine => Putrescine. Spermidine + Oxygen + H2O <=> Putrescine + 3-Aminopropanal + Hydrogen peroxide (R09077, EC 1.5.3.17). Catalysed by polyamine oxidase: 108812262, 108820199, 108831364, 108845973, 108855756.
- L-Glutamate 5-semialdehyde => L-Glutamate. L-Glutamate 5-semialdehyde + NAD+ + H2O <=> L-Glutamate + NADH + H+ (R00245, EC 1.2.1.88). Catalysed by 1-pyrroline-5-carboxylate dehydrogenase: 108862389, 108862390.
- (S)-1-Pyrroline-5-carboxylate => L-Glutamate. (S)-1-Pyrroline-5-carboxylate + NAD+ + 2 H2O <=> L-Glutamate + NADH + H+ (R00707, EC 1.2.1.88). Catalysed by 1-pyrroline-5-carboxylate dehydrogenase: 108862389, 108862390.
- L-Proline => Hydroxyproline. L-Proline + 2-Oxoglutarate + Oxygen <=> Hydroxyproline + Succinate + CO2 (R01252, EC 1.14.11.2). Catalysed by prolyl 4-hydroxylase: 108809137, 108812795, 108814670, 108819521, 108820638, 108820987, 108822199, 108825663, 108827649, 108840898, 108840927, 108842638, 108848523, 108849397, 108850638, 108850975, 108852119, 108857018, 108862420, 108863539, 130494461, 130494936, 130496968, 130503818, 130508502, 130508516.
- L-1-Pyrroline-3-hydroxy-5-carboxylate => Hydroxyproline. Hydroxyproline + NAD+ <=> L-1-Pyrroline-3-hydroxy-5-carboxylate + NADH + H+ (R03291, EC 1.5.1.2). Catalysed by pyrroline-5-carboxylate reductase: 108818441, 108844247.
- L-1-Pyrroline-3-hydroxy-5-carboxylate => Hydroxyproline. Hydroxyproline + NADP+ <=> L-1-Pyrroline-3-hydroxy-5-carboxylate + NADPH + H+ (R03293, EC 1.5.1.2). Catalysed by pyrroline-5-carboxylate reductase: 108818441, 108844247.
- L-4-Hydroxyglutamate semialdehyde => L-erythro-4-Hydroxyglutamate. L-erythro-4-Hydroxyglutamate + NADH + H+ <=> L-4-Hydroxyglutamate semialdehyde + NAD+ + H2O (R05051, EC 1.2.1.88). Catalysed by 1-pyrroline-5-carboxylate dehydrogenase: 108862389, 108862390.
- L-erythro-4-Hydroxyglutamate => (4R)-4-Hydroxy-2-oxoglutarate. L-erythro-4-Hydroxyglutamate + 2-Oxoglutarate <=> (4R)-4-Hydroxy-2-oxoglutarate + L-Glutamate (R05052, EC 2.6.1.1). Catalysed by aspartate aminotransferase, chloroplastic: 108832765, 108841249, 108849952; aspartate aminotransferase, cytoplasmic: 108814416, 108826346, 108827901, 108843465, 108862339; aspartate aminotransferase, mitochondrial: 108813306, 108848561.
- L-1-Pyrroline-3-hydroxy-5-carboxylate => L-erythro-4-Hydroxyglutamate. L-1-Pyrroline-3-hydroxy-5-carboxylate + NAD+ + 2 H2O <=> L-erythro-4-Hydroxyglutamate + NADH + H+ (R04444, EC 1.2.1.88). Catalysed by 1-pyrroline-5-carboxylate dehydrogenase: 108862389, 108862390.
- L-1-Pyrroline-3-hydroxy-5-carboxylate => L-erythro-4-Hydroxyglutamate. L-1-Pyrroline-3-hydroxy-5-carboxylate + NADP+ + 2 H2O <=> L-erythro-4-Hydroxyglutamate + NADPH + H+ (R04445, EC 1.2.1.88). Catalysed by 1-pyrroline-5-carboxylate dehydrogenase: 108862389, 108862390.
- Peptide => L-Proline. Peptide + H2O <=> L-Proline + Peptide (R00135, EC 3.4.11.5). Catalysed by proline iminopeptidase: 108856873.

[Modules complete in this genome]
- Proline biosynthesis, glutamate => proline (M00015)
- Proline degradation, proline => glutamate (M00970)
- Proline metabolism (M00972)
